Organism: Thalassococcus profundi. Proteins placed by automatic annotation (unreviewed entries).

Sub-pathway: 2-oxobutanoate from L-threonine
Step 1 of 1: threonine ammonia-lyase (EC 4.3.1.19). Genes: ilvA (DU478_02150, A0A369TV23)
  L-threonine = 2-oxobutanoate + NH4(+) [RHEA:22108]

Sub-pathway: 2-oxobutanoate from pyruvate
Step 1 of 3: (R)-citramalate synthase (EC 2.3.3.21). Genes: DU478_06850 (A0A369TQI8)
  pyruvate + acetyl-CoA + H2O = (3R)-citramalate + CoA + H(+) [RHEA:19045]

Sub-pathway: L-isoleucine from 2-oxobutanoate
Step 1 of 4: acetolactate synthase (EC 2.2.1.6). Genes: DU478_08880 (A0A369TMM9), DU478_08875 (A0A369TMX3)
  2 pyruvate + H(+) = (2S)-2-acetolactate + CO2 [RHEA:25249]
Step 2 of 4: ketol-acid reductoisomerase (NADP(+)) (EC 1.1.1.86); ketol-acid reductoisomerase [NAD(P)(+)] (EC 1.1.1.383). Genes: ilvC (DU478_05070, A0A369TQV7)
  (2R)-2,3-dihydroxy-3-methylbutanoate + NADP(+) = (2S)-2-acetolactate + NADPH + H(+) [RHEA:22068]
  (2R,3R)-2,3-dihydroxy-3-methylpentanoate + NADP(+) = (S)-2-ethyl-2-hydroxy-3-oxobutanoate + NADPH + H(+) [RHEA:13493]
Step 3 of 4: dihydroxy-acid dehydratase (EC 4.2.1.9). Genes: ilvD (DU478_21685, A0A369TIE5)
  (2R)-2,3-dihydroxy-3-methylbutanoate = 3-methyl-2-oxobutanoate + H2O [RHEA:24809]
  (2R,3R)-2,3-dihydroxy-3-methylpentanoate = (S)-3-methyl-2-oxopentanoate + H2O [RHEA:27694]
Step 4 of 4: branched-chain-amino-acid transaminase (EC 2.6.1.42). Genes: ilvE (DU478_02795, A0A369TQQ4)
  L-leucine + 2-oxoglutarate = 4-methyl-2-oxopentanoate + L-glutamate [RHEA:18321]
  L-valine + 2-oxoglutarate = 3-methyl-2-oxobutanoate + L-glutamate [RHEA:24813]
  L-isoleucine + 2-oxoglutarate = (S)-3-methyl-2-oxopentanoate + L-glutamate [RHEA:24801]

Pathway: L-isoleucine biosynthesis (amino-acid biosynthesis) in Thalassococcus profundi.
